UMP biosynthesis via de novo pathway in Maridesulfovibrio gilichinskyi

Class: Pyrimidine metabolism. Proteins placed by automatic annotation (unreviewed entries).

Sub-pathway: (S)-dihydroorotate from bicarbonate
Step 1 of 3: carbamoyl-phosphate synthase (glutamine-hydrolyzing) (EC 6.3.5.5); glutaminase (EC 3.5.1.2). Genes: carA (SAMN06295933_2166, A0A1X7DPR7)
  hydrogencarbonate + L-glutamine + 2 ATP + H2O = carbamoyl phosphate + L-glutamate + 2 ADP + phosphate + 2 H(+) [RHEA:18633]
  L-glutamine + H2O = L-glutamate + NH4(+) [RHEA:15889]
Step 1 of 3: carbamoyl-phosphate synthase (glutamine-hydrolyzing) (EC 6.3.5.5); carbamoyl-phosphate synthase (ammonia) (EC 6.3.4.16). Genes: carB (SAMN06295933_0973, A0A1X7CJN2)
  hydrogencarbonate + L-glutamine + 2 ATP + H2O = carbamoyl phosphate + L-glutamate + 2 ADP + phosphate + 2 H(+) [RHEA:18633]
  hydrogencarbonate + NH4(+) + 2 ATP = carbamoyl phosphate + 2 ADP + phosphate + 2 H(+) [RHEA:18029]
Step 2 of 3: aspartate carbamoyltransferase (EC 2.1.3.2). Genes: pyrB (SAMN06295933_2443, A0A1X7E162)
  carbamoyl phosphate + L-aspartate = N-carbamoyl-L-aspartate + phosphate + H(+) [RHEA:20013]
Step 3 of 3: dihydroorotase (EC 3.5.2.3). Genes: pyrC (SAMN06295933_0968, A0A1X7CJQ6), pyrC (SAMN06295933_2442, A0A1X7E0K5)
  (S)-dihydroorotate + H2O = N-carbamoyl-L-aspartate + H(+) [RHEA:24296]

Sub-pathway: UMP from orotate
Step 1 of 2: orotate phosphoribosyltransferase (EC 2.4.2.10). Genes: pyrE (SAMN06295933_0969, A0A1X7CJD5)
  orotidine 5'-phosphate + diphosphate = orotate + 5-phospho-alpha-D-ribose 1-diphosphate [RHEA:10380]
Step 2 of 2: orotidine-5'-phosphate decarboxylase (EC 4.1.1.23). Genes: pyrF (SAMN06295933_2143, A0A1X7DPL6)
  orotidine 5'-phosphate + H(+) = UMP + CO2 [RHEA:11596]

Not placed at a step:
Member. Genes: pyrD (SAMN06295933_0959, A0A1X7CJX7)
  (S)-dihydroorotate + A = orotate + AH2 [RHEA:18073]
